Hexose metabolism in Paludisphaera borealis

Class: Carbohydrate metabolism. Proteins placed by automatic annotation (unreviewed entries).

Member: aldose 1-epimerase (EC 5.1.3.3). Genes: mro (BSF38_04405, A0A1U7CV78)
  alpha-D-glucose = beta-D-glucose [RHEA:10264]
